Oxidative phosphorylation in Tahibacter aquaticus

Class: Energy metabolism. Proteins placed by automatic annotation (unreviewed entries).

Member: cytochrome-c oxidase (EC 7.1.1.9). Genes: DFR29_11418 (A0A4R6YQC8), DFR29_111175 (A0A4R6YSN1)
  4 Fe(II)-[cytochrome c] + O2 + 8 H(+)(in) = 4 Fe(III)-[cytochrome c] + 2 H2O + 4 H(+)(out) [RHEA:11436]
Other members. Genes: DFR29_11421 (A0A4R6YQ16)
